Purine salvage in Candidatus Pelagisphaera phototrophica

Genome GCF_014529625.1 (Verrucomicrobiota); 3 of 5 orthologous groups present.

- XapA, Purine nucleoside phosphorylase (COG0005; EC 2.4.2.1): GA004_RS07725 (WP_283396748.1, 230 aa), GA004_RS13510 (WP_283394402.1, 317 aa), GA004_RS13515 (WP_283394403.1, 276 aa)
- HptA, Hypoxanthine-guanine phosphoribosyltransferase (COG0634; EC 2.4.2.8): GA004_RS14410 (WP_283394576.1, 196 aa)
- Hpt1, Hypoxanthine phosphoribosyltransferase (COG2236; EC  2.4.2.8;EC 2.4.2.22): GA004_RS03850 (WP_283395979.1, 189 aa), GA004_RS03855 (WP_283395980.1, 189 aa)
Not found in this genome: DeoD (COG0813), Apt (COG0503)
